Organism: Limimaricola cinnabarinus. Proteins placed by automatic annotation (unreviewed entries).

Sub-pathway: 5-aminolevulinate from glycine
Step 1 of 1: 5-aminolevulinate synthase (EC 2.3.1.37). Genes: hemA (CJ301_11600, A0A2G1MFE3)
  succinyl-CoA + glycine + H(+) = 5-aminolevulinate + CO2 + CoA [RHEA:12921]

Sub-pathway: coproporphyrinogen-III from 5-aminolevulinate
Step 1 of 4: porphobilinogen synthase (EC 4.2.1.24). Genes: CJ301_00900 (A0A2G1MJZ6)
  2 5-aminolevulinate = porphobilinogen + 2 H2O + H(+) [RHEA:24064]
Step 2 of 4: hydroxymethylbilane synthase (EC 2.5.1.61). Genes: hemC (CJ301_09500, A0A2G1MGX0)
  4 porphobilinogen + H2O = hydroxymethylbilane + 4 NH4(+) [RHEA:13185]
Step 4 of 4: uroporphyrinogen decarboxylase (EC 4.1.1.37). Genes: hemE (CJ301_09495, A0A2G1MGK4)
  uroporphyrinogen III + 4 H(+) = coproporphyrinogen III + 4 CO2 [RHEA:19865]

Sub-pathway: protoporphyrin-IX from protoporphyrinogen-IX
Step 1 of 1. Genes: CJ301_08780 (A0A2G1MG89), CJ301_06150 (A0A2G1MHT0)
  protoporphyrinogen IX + 3 A = protoporphyrin IX + 3 AH2 [RHEA:62000]

Pathway: protoporphyrin-IX biosynthesis (porphyrin-containing compound metabolism) in Limimaricola cinnabarinus.
